Organism: Aggregatimonas sangjinii. Proteins placed by automatic annotation (unreviewed entries).

Sub-pathway: 1-deoxy-D-xylulose 5-phosphate from D-glyceraldehyde 3-phosphate and pyruvate
Step 1 of 1: 1-deoxy-D-xylulose-5-phosphate synthase (EC 2.2.1.7). Genes: dxs (FGM00_16505, A0A5B7SWR9)
  D-glyceraldehyde 3-phosphate + pyruvate + H(+) = 1-deoxy-D-xylulose 5-phosphate + CO2 [RHEA:12605]

Pathway: 1-deoxy-D-xylulose 5-phosphate biosynthesis (metabolic intermediate biosynthesis) in Aggregatimonas sangjinii.
